Organism: Glycomyces albidus. Proteins placed by automatic annotation (unreviewed entries).

Sub-pathway: CDP-diacylglycerol from sn-glycerol 3-phosphate
Step 3 of 3: phosphatidate cytidylyltransferase (EC 2.7.7.41). Genes: GFD30_23210 (A0A6L5GFT8)
  a 1,2-diacyl-sn-glycero-3-phosphate + CTP + H(+) = a CDP-1,2-diacyl-sn-glycerol + diphosphate [RHEA:16229]

Pathway: CDP-diacylglycerol biosynthesis (phospholipid metabolism) in Glycomyces albidus.
